Bacterial chemotaxis - Halarcobacter anaerophilus
KEGG pathway aana02030
Organism: Halarcobacter anaerophilus (Prokaryotes > Bacteria > Campylobacterota > Halarcobacter)
The steps and any description are KEGG's general ones. This genome's genes are matched to them by orthology.
Class: Cellular Processes > Cell motility

[Interactions and regulation (reference wiring, genes placed by orthology)]
- cheA/AANAER_0480 [cheA] activates cheY1/cheY2/AANAER_0482 [cheY], cheB and cheV by phosphorylation.
- cheB activates and inhibits AANAER_0060 [mcp] group (AANAER_0060 [mcp], AANAER_0546 [mcp], AANAER_0608 [mcp], AANAER_0743 [mcp], AANAER_0800 [mcp], AANAER_0813 [mcp], AANAER_0845 [mcp], AANAER_0904 [mcp], AANAER_1037 [mcp], AANAER_1284 [mcp], AANAER_1327 [mcp], AANAER_1643 [mcp], AANAER_1662 [mcp], AANAER_1974 [mcp], AANAER_2111 [mcp], AANAER_2324 [mcp], AANAER_2425 [mcp], AANAER_2443 [mcp], AANAER_2652 [mcp], AANAER_2735 [mcp]) by demethylation.
- AANAER_0060 [mcp] group activates the complex of cheW + cheA/AANAER_0480 [cheA].
- cheY1/cheY2/AANAER_0482 [cheY] acts indirectly on the complex of fliY/fliN + fliM + fliG.
- The complex of fliY/fliN + fliM + fliG acts indirectly on the complex of motAII + motBII.
- cheD activates AANAER_0060 [mcp] group.
- cheR activates and inhibits AANAER_0060 [mcp] group by methylation.
- fliY/fliN inhibits cheY1/cheY2/AANAER_0482 [cheY] by dephosphorylation.
- D-Ribose activates AANAER_2734 [rbsB].

[Genes]
- AANAER_0060: MCP-domain signal transduction protein [K03406]
- AANAER_0546: PAS sensor-containing MCP-domain signal transduction protein [K03406]
- AANAER_0608: Cache sensor-containing MCP-domain signal transduction protein [K03406]
- AANAER_0743: Cache sensor-containing MCP-domain signal transduction protein (chemoreceptor zinc-binding domain) [K03406]
- AANAER_0800: Cache sensor-containing MCP-domain signal transduction protein [K03406]
- AANAER_0813: MCP-domain signal transduction protein [K03406]
- AANAER_0845: PAS sensor-containing MCP-domain signal transduction protein [K03406]
- AANAER_0904: MCP-domain signal transduction protein [K03406]
- AANAER_1037: Cache sensor-containing MCP-domain signal transduction protein [K03406]
- AANAER_1284: MCP-domain signal transduction protein [K03406]
- AANAER_1327: 4HB sensor-containing MCP-domain signal transduction protein [K03406]
- AANAER_1643: MCP-domain signal transduction protein [K03406]
- AANAER_1662: 4HB sensor-containing MCP-domain signal transduction protein [K03406]
- AANAER_1974: MCP-domain signal transduction protein [K03406]
- AANAER_2111: MCP-domain signal transduction protein [K03406]
- AANAER_2324: 4HB sensor-containing MCP-domain signal transduction protein [K03406]
- AANAER_2425: Cache sensor-containing MCP-domain signal transduction protein [K03406]
- AANAER_2443: Cache sensor-containing MCP-domain signal transduction protein [K03406]
- AANAER_2652: MCP-domain signal transduction protein [K03406]
- AANAER_2735: MCP-domain signal transduction protein [K03406]
- AANAER_2734: ABC transporter, periplasmic substrate-binding protein [K10439]
- AANAER_0480: putative chemotaxis protein histidine kinase CheA [K03407; EC 2.7.13.3]
- cheA (AANAER_1575): chemotaxis sensory histidine kinase [K03407; EC 2.7.13.3]
- cheW (AANAER_0610): purine-binding chemotaxis protein CheW [K03408]
- AANAER_0482: response regulator receiver domain-containing protein [K03413]
- cheY1 (AANAER_1576): chemotaxis regulatory protein [K03413]
- cheY2 (AANAER_2408): chemotaxis regulatory protein [K03413]
- cheB (AANAER_1572): MCP protein-glutamate methylesterase (signal receiver domain) [K03412; EC 3.1.1.61, 3.5.1.44]
- cheV (AANAER_0837): chemotaxis signal transduction protein CheV [K03415]
- cheD (AANAER_1573): chemotaxis protein CheD [K03411; EC 3.5.1.44]
- cheR (AANAER_1574): MCP protein methyltransferase [K00575; EC 2.1.1.80]
- fliG (AANAER_2403): flagellar motor switch C-ring protein FliG [K02410]
- fliM (AANAER_2679): flagellar motor switch C-ring protein FliM [K02416]
- fliY (AANAER_2397): flagellar motor switch C-ring protein FliY [K02417]
- fliN (AANAER_2401): flagellar motor switch C-ring protein FliN [K02417]
- motAII (AANAER_2396): flagellar motor stator protein [K02556]
- motBII (AANAER_2395): flagellar motor stator protein [K02557]
